Organism: Rhodovulum euryhalinum. Proteins placed by automatic annotation (unreviewed entries).

Member: mannonate dehydratase (EC 4.2.1.8). Genes: uxuA (EV655_107213, A0A4R2KXA4)
  D-mannonate = 2-dehydro-3-deoxy-D-gluconate + H2O [RHEA:20097]

Pathway: pentose and glucuronate interconversion (carbohydrate metabolism) in Rhodovulum euryhalinum.
